One subsystem of 9627 (GEMsforTrophicLevels), a genome-scale metabolic model of Vulpes vulpes: 558 reactions and 44 genes (part 2 of 3).

reaction | equation | compartment | EC | gene rule | PMID
oxidation of atorvastatin acid to 2-hydroxy-atorvastatin-acid in hepatocytes | H+ + NADPH + O2 + atorvastatin-acid → H2O + NADP+ + 2-hydroxy-atorvastatin-acid / ortho-hydroxy-atorvastatin acid | endoplasmic reticulum | 1.14.13.-, 1.14.14.1 | ENSVVUG00000001939 or LOC112909983 or ENSVVUG00000013798 or LOC112935742 or LOC112935745 | 14531725, 9804052, 12036392, 15998357, 16388406, 18720283
glucuronidation of 2-hydroxy-atorvastatin-acid in hepatocytes | UDP-glucuronate + 2-hydroxy-atorvastatin-acid / ortho-hydroxy-atorvastatin acid → UDP + 2-hydroxy-atorvastatin-acyl-glucuronide | endoplasmic reticulum | 2.4.1.17 | ENSVVUG00000025415 | 17470524, 16258024
2HATVACIDGLUCitr | 2-hydroxy-atorvastatin-acyl-glucuronide [endoplasmic reticulum] ⇌ 2-hydroxy-atorvastatin-acyl-glucuronide [cytosol] | several | - | - | -
efflux of 2-hydroxy-atorvastatin-acyl-glucuronide into bile | ATP [cytosol] + H2O [cytosol] + 2-hydroxy-atorvastatin-acyl-glucuronide [cytosol] → ADP [cytosol] + H+ [cytosol] + Pi [cytosol] + 2-hydroxy-atorvastatin-acyl-glucuronide [extracellular] | several | - | ABCB1 or ABCC2 | 17470524, 16258024
oxidation of atorvastatin acid to 4-hydroxy-atorvastatin-acid in hepatocytes | H+ + NADPH + O2 + atorvastatin-acid → H2O + NADP+ + 4-hydroxy-atorvastatin-acid / para-hydroxy-atorvastatin acid | endoplasmic reticulum | 1.14.13.-, 1.14.14.1 | ENSVVUG00000001939 or LOC112909983 or ENSVVUG00000013798 or LOC112935742 or LOC112935745 | 14531725, 9804052, 12036392, 15998357, 16388406, 18720283
glucuronidation of atorvastatin to atorvastatin acyl glucuronide (G2) in hepatocytes | UDP-glucuronate + atorvastatin-acid → UDP + atorvastatin-acyl-glucuronide / G2 | endoplasmic reticulum | 2.4.1.17 | LOC112925484 or ENSVVUG00000025415 | 17470524
spontaneous conversion of glucuronide (G2) to lactone form of atorvastatin | atorvastatin-acyl-glucuronide / G2 → glucuronate + atorvastatin-lactone | endoplasmic reticulum | - | - | 17470524
oxidation of atorvastatin lactone to 2-hydroxy-atorvastatin-lactone in hepatocytes | H+ + NADPH + O2 + atorvastatin-lactone → H2O + NADP+ + 2-hydroxy-atorvastatin-lactone / ortho-hydroxy-atorvastatin lactone | endoplasmic reticulum | 1.14.13.-, 1.14.14.1 | ENSVVUG00000001939 or LOC112909983 or ENSVVUG00000013798 or LOC112935742 or LOC112935745 | 14531725, 9804052, 12036392, 15998357, 16388406, 18720283
glucuronidation of 2-hydroxy-atorvastatin-lactone in hepatocytes | UDP-glucuronate + 2-hydroxy-atorvastatin-lactone / ortho-hydroxy-atorvastatin lactone → H+ + UDP + 2-hydroxy-atorvastatin-lactone-glucuronide | endoplasmic reticulum | 2.4.1.17 | ENSVVUG00000025415 | 17470524, 16258024
2HATVLACGLUCitr | 2-hydroxy-atorvastatin-lactone-glucuronide [endoplasmic reticulum] ⇌ 2-hydroxy-atorvastatin-lactone-glucuronide [cytosol] | several | - | - | -
efflux of 2-hydroxy-atorvastatin-lactone-glucuronide into bile | ATP [cytosol] + H2O [cytosol] + 2-hydroxy-atorvastatin-lactone-glucuronide [cytosol] → ADP [cytosol] + H+ [cytosol] + Pi [cytosol] + 2-hydroxy-atorvastatin-lactone-glucuronide [extracellular] | several | - | ABCB1 or ABCC2 | 17470524, 16258024
oxidation of atorvastatin lactone to 4-hydroxy-atorvastatin-lactone in hepatocytes | H+ + NADPH + O2 + atorvastatin-lactone → H2O + NADP+ + 4-hydroxy-atorvastatin-lactone / para-hydroxy-atorvastatin lactone | endoplasmic reticulum | 1.14.13.-, 1.14.14.1 | ENSVVUG00000001939 or LOC112909983 or ENSVVUG00000013798 or LOC112935742 or LOC112935745 | 14531725, 9804052, 12036392, 15998357, 16388406, 18720283
glucuronidation of atorvastatin lactone to atorvastain lactone ether glucuronide (G3) in hepatocytes | UDP-glucuronate + atorvastatin-lactone → H+ + UDP + atorvastatin-lactone-ether-glucuronide / G3 | endoplasmic reticulum | 2.4.1.17 | LOC112925484 or ENSVVUG00000025415 | 17470524
spontaneous conversion of atorvastain lactone ether glucuronide (G3) to atorvastatin-lactone in hepatocytes | H2O + atorvastatin-lactone-ether-glucuronide / G3 → glucuronate + atorvastatin-lactone | endoplasmic reticulum | - | - | 17470524
ATVLACitr | atorvastatin-lactone [cytosol] ⇌ atorvastatin-lactone [endoplasmic reticulum] | several | - | - | -
glucuronidation of atorvastatin to atorvastatin ether glucuronide (G1) in hepatocytes | 2 UDP-glucuronate + atorvastatin-acid → 2 H+ + 2 UDP + atorvastatin-ether-glucuronide -G1 | endoplasmic reticulum | 2.4.1.17 | LOC112925484 or ENSVVUG00000025415 | 17470524
spontaneous conversion of atorvastatin ether glucuronide (G1) to atorvastatin-acid | 2 H2O + atorvastatin-ether-glucuronide -G1 → 2 glucuronate + atorvastatin-acid | endoplasmic reticulum | - | - | 17470524
uptake of atorvastatin-lactone into hepatocytes | HCO3- [cytosol] + atorvastatin-lactone [extracellular] ⇌ HCO3- [extracellular] + atorvastatin-lactone [cytosol] | several | - | SLCO1B3 or SLCO2B1 | 21942630
passive diffusion of atorvastatin lactone into hepatocytes | atorvastatin-lactone [extracellular] ⇌ atorvastatin-lactone [cytosol] | several | - | - | 21710988, 14531725
efflux of atorvastatin lactone by P-gp from the enterocytes into lumen | ATP [cytosol] + H2O [cytosol] + atorvastatin-lactone [cytosol] → ADP [cytosol] + H+ [cytosol] + Pi [cytosol] + atorvastatin-lactone [extracellular] | several | 3.6.3.44 | ABCB1 | 15616150
cerivastatin uptake by hepatocytes | HCO3- [cytosol] + cerivastatin [extracellular] ⇌ HCO3- [extracellular] + cerivastatin [cytosol] | several | - | SLCO1B3 | 20516252
efflux of cerivastatin by P-gp or BCRP from the enterocytes into lumen | ATP [cytosol] + H2O [cytosol] + cerivastatin [cytosol] → ADP [cytosol] + H+ [cytosol] + Pi [cytosol] + cerivastatin [extracellular] | several | 3.6.3.44 | ABCB1 or ENSVVUG00000005489 or ABCG2 | 20103563
cerivastatin uptake by hepatocytes by active transport | ATP [cytosol] + H2O [cytosol] + cerivastatin [extracellular] → ADP [cytosol] + H+ [cytosol] + Pi [cytosol] + cerivastatin [cytosol] | several | - | - | 10976657
cerivastatin uptake by enterocytes | cerivastatin [extracellular] ⇌ cerivastatin [cytosol] | several | - | - | 10976657
CRVSitr | cerivastatin [cytosol] ⇌ cerivastatin [endoplasmic reticulum] | several | - | - | -
demethylation of cerivastatin to M1 in hepatocytes | 2 H+ + NADPH + O2 + SAH + cerivastatin → H2O2 + NADP+ + SAM + cerivastatin-M1 | endoplasmic reticulum | 1.14.14.1, 1.14.13.- | ENSVVUG00000001939 or LOC112909983 or ENSVVUG00000013798 or LOC112935742 or LOC112935745 | 12433802, 9172950, 10976657, 20739906, 9804052, 11129127
hydroxylation of cerivastatin-M1 to M24 in hepatocytes | H+ + NADPH + O2 + cerivastatin-M1 → H2O + NADP+ + cerivastatin-M24 | endoplasmic reticulum | 1.14.14.1, 1.14.13.- | ENSVVUG00000001939 or LOC112909983 or ENSVVUG00000013798 or LOC112935742 or LOC112935745 | 10976657, 12433802, 9172950, 20739906, 9804052, 11129127
CRVSM24itr | cerivastatin-M24 [endoplasmic reticulum] ⇌ cerivastatin-M24 [cytosol] | several | - | - | -
efflux of cerivastatin-M24 into bile | ATP [cytosol] + H2O [cytosol] + cerivastatin-M24 [cytosol] → ADP [cytosol] + H+ [cytosol] + Pi [cytosol] + cerivastatin-M24 [extracellular] | several | - | ENSVVUG00000005489 or ABCG2 | -
exit of cerivastatin-M24 into hepatic vein | cerivastatin-M24 [cytosol] ⇌ cerivastatin-M24 [extracellular] | several | - | - | 10976657
glucuronidation of cerivastatin-M1 | UDP-glucuronate + cerivastatin-M1 → H+ + UDP + cerivastatin-M1-glucuronide | endoplasmic reticulum | 2.4.1.17 | ENSVVUG00000025415 | 9172950, 11950779, 15801541
beta-glucuronidase of cerivastatin-M1-glucuronide to M1 form | H2O + cerivastatin-M1-glucuronide → glucuronate + cerivastatin-M1 | endoplasmic reticulum | 3.2.1.31 | GUSB | 9172950, 11950779, 15801541
spontaneous conversion of glucuronide to cerivastatin-M22 in hepatocytes | SAM + cerivastatin-M1-glucuronide → glucuronate + H+ + SAH + cerivastatin-M22 | endoplasmic reticulum | - | - | 9172950, 11950779, 15801541
CRVSM22itr | cerivastatin-M22 [endoplasmic reticulum] ⇌ cerivastatin-M22 [cytosol] | several | - | - | -
de-lactonization of cerivastatin-M22 to cerivastatin-M1 in hepatocytes | H+ + H2O + SAH + cerivastatin-M22 → SAM + cerivastatin-M1 | cytosol | - | - | 9172950, 11950779, 15801541
exit of cerivastatin-M1 into hepatic vein | cerivastatin-M1 [cytosol] ⇌ cerivastatin-M1 [extracellular] | several | - | - | 10976657
efflux of cerivastatin-M1 into bile | ATP [cytosol] + H2O [cytosol] + cerivastatin-M1 [cytosol] → ADP [cytosol] + H+ [cytosol] + Pi [cytosol] + cerivastatin-M1 [extracellular] | several | - | ENSVVUG00000005489 or ABCG2 | -
uptake of fluvastatin by enterocytes | HCO3- [cytosol] + fluvastatin [extracellular] ⇌ HCO3- [extracellular] + fluvastatin [cytosol] | several | - | SLCO2B1 | -
efflux of fluvastatin into bile for excretion into faeces | ATP [cytosol] + H2O [cytosol] + fluvastatin [cytosol] → ADP [cytosol] + H+ [cytosol] + Pi [cytosol] + fluvastatin [extracellular] | several | - | - | 16046661, 16026004, 11368292
efflux of fluvastatin from enterocytes into portal blood | fluvastatin [cytosol] ⇌ fluvastatin [extracellular] | several | - | - | 11368292
threo isomer formation of fluvastatin | fluvastatin → threo-isomer of fluvastain | cytosol | - | - | 8104114
exit of threo-isomer of fluvastain into hepatic vein for excretion in urine | threo-isomer of fluvastain [cytosol] ⇌ threo-isomer of fluvastain [extracellular] | several | - | - | 8104114, 11368292
FVSitx | fluvastatin [cytosol] ⇌ fluvastatin [peroxisome] | several | - | - | -
formation of deoxy-fluvastatin-dinor | CoA + H2O + NAD+ + fluvastatin → acetyl-CoA + H+ + H2O2 + NADH + deoxy-fluvastatin-dinor | peroxisome | 1.3.3.6, 4.2.1.17, 1.1.1.35, 2.3.1.16 | ACAA1 or EHHADH or ACOX1 or HSD17B4 | 9804052, 8104114
DEOXFVSitx | deoxy-fluvastatin-dinor [cytosol] ⇌ deoxy-fluvastatin-dinor [peroxisome] | several | - | - | -
FVSCOAhc | ATP + CoA + fluvastatin → AMP + PPi + fluvastatin-CoA form | cytosol | - | - | -
FVSCOAitx | fluvastatin-CoA form [cytosol] ⇌ fluvastatin-CoA form [peroxisome] | several | - | - | -
beta oxidation (4 cycles) & CYP oxidation of fluvastatin-CoA to des-isoproylpropionic-acid-fluvastatin-CoA in hepatocytes | 4 CoA + 2 H2O + 4 NAD+ + NADPH + 2 O2 + fluvastatin-CoA form → 4 acetyl-CoA + 3 H+ + 2 H2O2 + 4 NADH + NADP+ + des-isoproylpropionic-acid-fluvastatin-CoA | peroxisome | 1.3.3.6, 4.2.1.17, 1.1.1.35, 2.3.1.16, 1.14.13.- | ACAA1 or EHHADH or ACOX1 or HSD17B4 | 9804052, 8104114
PROFVSCOAitx | des-isoproylpropionic-acid-fluvastatin-CoA [peroxisome] ⇌ des-isoproylpropionic-acid-fluvastatin-CoA [cytosol] | several | - | - | -
thioesterase/ hydrolase for release of des-isoproylpropionic-acid-fluvastatin in hepatocytes | H2O + 2 SAM + des-isoproylpropionic-acid-fluvastatin-CoA → CoA + 2 H+ + 2 SAH + des-isoproylpropionic-acid-fluvastatin | cytosol | - | - | 9804052, 8104114
exit of des-isoproylpropionic-acid-fluvastatin into hepatic vein | des-isoproylpropionic-acid-fluvastatin [cytosol] ⇌ des-isoproylpropionic-acid-fluvastatin [extracellular] | several | - | - | 8104114, 11368292
FVSitr | fluvastatin [cytosol] ⇌ fluvastatin [endoplasmic reticulum] | several | - | - | -
oxidation of fluvastatin to 5-hydroxy-fluvastatin in hepatocytes | H+ + NADPH + O2 + fluvastatin → H2O + NADP+ + 5-hydroxy-fluvastatin | endoplasmic reticulum | 1.14.13.-, 1.14.14.1 | ENSVVUG00000001939 or CYP2D6 or LOC112909983 or ENSVVUG00000013798 or LOC112935742 or LOC112935745 | 10064574, 11368292, 8104114, 9804052
glucuronidation of 5-hydroxy-fluvastatin | UDP-glucuronate + 5-hydroxy-fluvastatin → H+ + UDP + 5-hydroxy-fluvastatin-glucuronide | endoplasmic reticulum | - | - | 8104114
5OHFVSGLUitr | 5-hydroxy-fluvastatin-glucuronide [cytosol] ⇌ 5-hydroxy-fluvastatin-glucuronide [endoplasmic reticulum] | several | - | - | -
glucuronidation of 6-hydroxy-fluvastatin | UDP-glucuronate + 5-hydroxy-fluvastatin → H+ + UDP + 6-hydroxy-fluvastatin-glucuronide | endoplasmic reticulum | - | - | 8104114
6OHFVSGLUitr | 6-hydroxy-fluvastatin-glucuronide [cytosol] ⇌ 6-hydroxy-fluvastatin-glucuronide [endoplasmic reticulum] | several | - | - | -
5OHFVSitr | 5-hydroxy-fluvastatin [endoplasmic reticulum] ⇌ 5-hydroxy-fluvastatin [cytosol] | several | - | - | -
efflux of 5-hydroxy-fluvastatin into bile for excretion into faeces | ATP [cytosol] + H2O [cytosol] + 5-hydroxy-fluvastatin [cytosol] → ADP [cytosol] + H+ [cytosol] + Pi [cytosol] + 5-hydroxy-fluvastatin [extracellular] | several | - | - | 16046661, 16026004, 11368292
glucuronidation of fluvastatin | UDP-glucuronate + fluvastatin → H+ + UDP + fluvstatin-glucuronide | endoplasmic reticulum | - | - | 15801541, 11950779, 8104114
spontaneous conversion of glucuronide to trans-lactone-fluvastatin in hepatocytes | fluvstatin-glucuronide → glucuronate + trans-lactone-fluvastatin | endoplasmic reticulum | - | - | 15801541, 11950779, 8104114
hydrolysis of lactone to fluvastatin in hepatocytes | H2O + trans-lactone-fluvastatin → fluvastatin | endoplasmic reticulum | - | - | 15801541, 11950779, 8104114
TLACFVSitr | trans-lactone-fluvastatin [endoplasmic reticulum] ⇌ trans-lactone-fluvastatin [cytosol] | several | - | - | -
exit of trans-lactone-fluvastatin into hepatic vein for excretion in urine | trans-lactone-fluvastatin [cytosol] ⇌ trans-lactone-fluvastatin [extracellular] | several | - | - | 8104114, 11368292
uptake of pitavastatin by enterocytes | HCO3- [cytosol] + pitavastatin [extracellular] ⇌ HCO3- [extracellular] + pitavastatin [cytosol] | several | - | SLCO1A2 or SLCO2B1 | -
uptake of pravastatin by enterocytes | HCO3- [cytosol] + pravastatin [extracellular] ⇌ HCO3- [extracellular] + pravastatin [cytosol] | several | - | SLCO2B1 | 12724351
uptake of rosuvastatin by enterocytes | HCO3- [cytosol] + rosuvastatin [extracellular] ⇌ HCO3- [extracellular] + rosuvastatin [cytosol] | several | - | SLCO1A2 or SLCO2B1 | -
uptake of simvastatin by hepatocytes | HCO3- [cytosol] + simvastatin lactone form [extracellular] ⇌ HCO3- [extracellular] + simvastatin lactone form [cytosol] | several | - | SLCO1B3 | 21245207, 19785645, 21942630, 21436344
efflux of simvastatin by P-gp from the enterocytes into lumen | ATP [cytosol] + H2O [cytosol] + simvastatin lactone form [cytosol] → ADP [cytosol] + H+ [cytosol] + Pi [cytosol] + simvastatin lactone form [extracellular] | several | 3.6.3.44 | ABCB1 | 15616150
uptake of simvastatin by enterocytes | simvastatin lactone form [extracellular] ⇌ simvastatin lactone form [cytosol] | several | - | - | 16714062
conversion of simvastatin pro-drug to active form | H2O + simvastatin lactone form → H+ + simvastatin dihydroxy acid form | cytosol | 3.1.1.2 | PON3 | 1976071, 9321523, 1971563, 11950779
efflux of simvastatin dihydroxy acid form into bile | ATP [cytosol] + H2O [cytosol] + simvastatin dihydroxy acid form [cytosol] → ADP [cytosol] + H+ [cytosol] + Pi [cytosol] + simvastatin dihydroxy acid form [extracellular] | several | - | ABCB1 | 19482594, 16321621, 15497697
efflux of simvastatin dihydroxy acid form into hepatic vein | simvastatin dihydroxy acid form [cytosol] ⇌ simvastatin dihydroxy acid form [extracellular] | several | - | - | 1971563
conversion of open acid form to lactone form of simvastatin | ATP + simvastatin dihydroxy acid form → AMP + PPi + simvastatin lactone form | cytosol | - | - | 11950779
SMVitr | simvastatin lactone form [cytosol] ⇌ simvastatin lactone form [endoplasmic reticulum] | several | - | - | -
formation of 3,5-dihydrodoil simvastatin | H+ + NADPH + O2 + simvastatin lactone form → NADP+ + 3',5'-dihydrodiol-simvastatin-lactone form | endoplasmic reticulum | 1.14.13.-, 1.14.14.1 | ENSVVUG00000001939 or CYP2D6 or LOC112909983 or ENSVVUG00000013798 or LOC112935742 or LOC112935745 | 9321523
35DSMVitr | 3',5'-dihydrodiol-simvastatin-lactone form [endoplasmic reticulum] ⇌ 3',5'-dihydrodiol-simvastatin-lactone form [cytosol] | several | - | - | -
efflux of 3,5-dihydrodiol-simvastatin-lactone form into bile | ATP [cytosol] + H2O [cytosol] + 3',5'-dihydrodiol-simvastatin-lactone form [cytosol] → ADP [cytosol] + H+ [cytosol] + Pi [cytosol] + 3',5'-dihydrodiol-simvastatin-lactone form [extracellular] | several | - | - | 19482594, 16321621, 15497697
oxidation of simvastatin to 6-beta-hydroxy simvastatin | H+ + NADPH + O2 + simvastatin lactone form → H2O + NADP+ + 6'-beta-hydroxy simvastatin lactone | endoplasmic reticulum | 1.14.13.-, 1.14.14.1 | ENSVVUG00000001939 or CYP2D6 or LOC112909983 or ENSVVUG00000013798 or LOC112935742 or LOC112935745 | 9321523, 9804052, 1976071, 1971563, 15998357, 9217719, 16388406
acid catalyzed rearrangement of 6-beta-hydroxy-simvastatin to 3-hydroxy simvastatin | 6'-beta-hydroxy simvastatin lactone → 3'-hydroxy-simvastatin-lactone form | endoplasmic reticulum | 1.14.13.-, 1.14.14.1 | ENSVVUG00000001939 or CYP2D6 or LOC112909983 or ENSVVUG00000013798 or LOC112935742 or LOC112935745 | 9321523, 9804052, 1976071, 1971563, 15998357, 9217719, 16388406
3HSMVitr | 3'-hydroxy-simvastatin-lactone form [endoplasmic reticulum] ⇌ 3'-hydroxy-simvastatin-lactone form [cytosol] | several | - | - | -
conversion of 3-hydroxy simvastatin lactone to acid form | H2O + 3'-hydroxy-simvastatin-lactone form → H+ + 3'-hydroxy-simvastatin-acid form | cytosol | 3.1.1.2 | PON3 | 1976071, 9321523
efflux of 3-hydroxy-simvastatin-acid form into bile | ATP [cytosol] + H2O [cytosol] + 3'-hydroxy-simvastatin-acid form [cytosol] → ADP [cytosol] + H+ [cytosol] + Pi [cytosol] + 3'-hydroxy-simvastatin-acid form [extracellular] | several | - | - | 19482594, 16321621, 15497697
6HSMVitr | 6'-beta-hydroxy simvastatin lactone [endoplasmic reticulum] ⇌ 6'-beta-hydroxy simvastatin lactone [cytosol] | several | - | - | -
conversion of 6-beta-hydroxy simvastatin lactone to acid form | H2O + 6'-beta-hydroxy simvastatin lactone → H+ + 6'-beta-hydroxy simvastatin acid | cytosol | 3.1.1.2 | PON3 | 1976071, 9321523
efflux of 6-beta-hydroxy simvastatin acid into bile | ATP [cytosol] + H2O [cytosol] + 6'-beta-hydroxy simvastatin acid [cytosol] → ADP [cytosol] + H+ [cytosol] + Pi [cytosol] + 6'-beta-hydroxy simvastatin acid [extracellular] | several | - | - | 19482594, 16321621, 15497697
oxidation of simvastatin to 6-exomethylene lactone form | H+ + NADPH + O2 + simvastatin lactone form → 2 H2O + NADP+ + 6'-exomethylene-simvastatin-lactone form | endoplasmic reticulum | 1.14.13.-, 1.14.14.1 | ENSVVUG00000001939 or CYP2D6 or LOC112909983 or ENSVVUG00000013798 or LOC112935742 or LOC112935745 | 9321523, 9804052, 1976071, 1971563, 15998357, 9217719, 16388406
oxidation of 6-exomethylene simvastatin to 6-beta-hydroxy carboxy simvastatin lactone form | NADPH + 2 O2 + 6'-exomethylene-simvastatin-lactone form → H2O2 + NADP+ + 6'-beta-carboxy-simvastatin-lactone form | endoplasmic reticulum | 1.14.13.-, 1.14.14.1 | ENSVVUG00000001939 or CYP2D6 or LOC112909983 or ENSVVUG00000013798 or LOC112935742 or LOC112935745 | 9321523, 9804052, 1976071, 1971563, 15998357, 9217719, 16388406
6CSMVitr | 6'-beta-carboxy-simvastatin-lactone form [cytosol] ⇌ 6'-beta-carboxy-simvastatin-lactone form [endoplasmic reticulum] | several | - | - | -
oxidation of 6-exomethylene simvastatin to 6-beta-hydroxy methyl simvastatin | H+ + H2O + NADPH + O2 + 6'-exomethylene-simvastatin-lactone form → H2O2 + NADP+ + 6'-beta-hydroxy-methyl-simvastatin-lactone form | endoplasmic reticulum | 1.14.13.-, 1.14.14.1 | ENSVVUG00000001939 or CYP2D6 or LOC112909983 or ENSVVUG00000013798 or LOC112935742 or LOC112935745 | 9321523, 9804052, 1976071, 1971563, 15998357, 9217719, 16388406
6HMSMVitr | 6'-beta-hydroxy-methyl-simvastatin-lactone form [cytosol] ⇌ 6'-beta-hydroxy-methyl-simvastatin-lactone form [endoplasmic reticulum] | several | - | - | -
SMVACIDitr | simvastatin dihydroxy acid form [cytosol] ⇌ simvastatin dihydroxy acid form [endoplasmic reticulum] | several | - | - | -
glucuronidation of the open acid form of simvastatin | UDP-glucuronate + simvastatin dihydroxy acid form → UDP + simvastatin-acyl-glucuronide | endoplasmic reticulum | 2.4.1.17 | ENSVVUG00000025415 | 11950779
beta-glucuronidation of simvastatin-acyl-glucuronide to simvastatin dihydroxy acid form | H2O + simvastatin-acyl-glucuronide → glucuronate + H+ + simvastatin dihydroxy acid form | endoplasmic reticulum | 3.2.1.31 | GUSB | 11950779
spontaneous conversion of glucuronide to lactone form of simvastatin | simvastatin-acyl-glucuronide → glucuronate + simvastatin lactone form | endoplasmic reticulum | - | - | 11950779
efflux of rosuvastatin by BCRP from the enterocytes into lumen | ATP [cytosol] + H2O [cytosol] + rosuvastatin [cytosol] → ADP [cytosol] + H+ [cytosol] + Pi [cytosol] + rosuvastatin [extracellular] | several | - | ENSVVUG00000005489 or ABCG2 | 23140240
exit of rosuvastatin into hepatic vein | rosuvastatin [cytosol] ⇌ rosuvastatin [extracellular] | several | - | - | 11256847, 14693307
RSVitr | rosuvastatin [cytosol] ⇌ rosuvastatin [endoplasmic reticulum] | several | - | - | -
glucuronidation of rosuvastatin in hepatocytes | 2 UDP-glucuronate + rosuvastatin → 2 UDP + rosuvastatin-glucuronide | endoplasmic reticulum | - | - | 14693307, 11256847, 22108655
spontaneous conversion to rosuvastatin-5S-lactone in hepatocytes | rosuvastatin-glucuronide → 2 glucuronate + rosuvastatin-5S-lactone | endoplasmic reticulum | - | - | 14693307, 11256847, 22108655, 11950779, 15801541
RSVLACitr | rosuvastatin-5S-lactone [cytosol] ⇌ rosuvastatin-5S-lactone [endoplasmic reticulum] | several | - | - | -
beta-glucuronidase of rosuvastatin-glucuronide in hepatocytes | 2 H2O + rosuvastatin-glucuronide → 2 glucuronate + 2 H+ + rosuvastatin | endoplasmic reticulum | - | - | 14693307, 11256847, 22108655, 11950779, 15801541
isomerization of pravastatin to 3-alpha-iso-pravastatin in hepatocytes | pravastatin → 3-alpha-iso-pravastatin | cytosol | - | - | 9929499, 1680649, 11192473, 9804052
isomerization of pravastatin to 6-epi-pravastatin in hepatocytes | pravastatin → 6-epipravastatin | cytosol | - | - | 9929499, 1680649, 11192473, 9804052
pravastatin efflux into lumen for excretion into feces | ATP [cytosol] + H2O [cytosol] + pravastatin [cytosol] → ADP [cytosol] + H+ [cytosol] + Pi [cytosol] + pravastatin [extracellular] | several | - | ENSVVUG00000005489 or ABCG2 or ABCC2 | 17177112
uptake of pravastatin by enterocytes via proton coupled mechanism | H+ [extracellular] + pravastatin [extracellular] ⇌ H+ [cytosol] + pravastatin [cytosol] | several | - | - | 11192473, 1680649
pravastatin exit into portal blood | pravastatin [cytosol] ⇌ pravastatin [extracellular] | several | - | - | 11192473
PVSitr | pravastatin [cytosol] ⇌ pravastatin [endoplasmic reticulum] | several | - | - | -
conversion of pravastatin to 3-alpha-5-beta-dihydroxy pravastatin in entercoytes | H+ + 2 NADPH + 2 O2 + pravastatin → 2 H2O + 2 NADP+ + 3'-alpha,5'beta-dihydroxy-pravastatin / 3'-alpha5'beta6'beta-trihydroxy pravastatin | endoplasmic reticulum | 1.14.13.- | ENSVVUG00000001939 or LOC112909983 or ENSVVUG00000013798 or LOC112935742 or LOC112935745 | 9929499, 1680649, 9804052, 11192473
oxidation of pravastatin to 3-hydroxy pravastatin in hepatocytes | H+ + NADPH + O2 + pravastatin → H2O + NADP+ + 3'-S-hydroxy-pravastatin | endoplasmic reticulum | 1.14.13.-, 1.14.13.30 | ENSVVUG00000001939 or LOC112909983 or ENSVVUG00000013798 or LOC112935742 or LOC112913138 or LOC112935745 | 9929499, 1680649, 9804052, 11192473
oxidation of pravastatin to desacyl pravastatin in hepatocytes | 6 H+ + NADPH + 5 SAH + pravastatin → 2 H2O + NADP+ + 5 SAM + desacyl dehydro-pravastatin | endoplasmic reticulum | 1.14.13.- | ENSVVUG00000001939 or LOC112909983 or ENSVVUG00000013798 or LOC112935742 or LOC112935745 | 9929499, 1680649, 9804052, 11192474
DSPVSitr | desacyl dehydro-pravastatin [endoplasmic reticulum] ⇌ desacyl dehydro-pravastatin [cytosol] | several | - | - | -
efflux of desacyl dehydro-pravastatin into bile | ATP [cytosol] + H2O [cytosol] + desacyl dehydro-pravastatin [cytosol] → ADP [cytosol] + H+ [cytosol] + Pi [cytosol] + desacyl dehydro-pravastatin [extracellular] | several | - | ENSVVUG00000005489 or ABCG2 or ABCB11 or ABCC2 | 16714062, 17177112
exit of desacyl dehydro-pravastatin into hepatic vein | desacyl dehydro-pravastatin [cytosol] ⇌ desacyl dehydro-pravastatin [extracellular] | several | - | - | 1680649, 11192473, 9804052, 16714062, 18563955
glucuronidation of pravastatin in hepatocytes | UDP-glucuronate + pravastatin → H+ + UDP + pravastatin glucuronide | endoplasmic reticulum | - | - | 1680649, 11950779
PVSGLUCitr | pravastatin glucuronide [endoplasmic reticulum] ⇌ pravastatin glucuronide [cytosol] | several | - | - | -
efflux of pravastatin glucuronide into bile | ATP [cytosol] + H2O [cytosol] + pravastatin glucuronide [cytosol] → ADP [cytosol] + H+ [cytosol] + Pi [cytosol] + pravastatin glucuronide [extracellular] | several | - | ENSVVUG00000005489 or ABCG2 or ABCB11 or ABCC2 | 16714062, 17177112
exit of pravastatin glucuronide into hepatic vein | pravastatin glucuronide [cytosol] ⇌ pravastatin glucuronide [extracellular] | several | - | - | 1680649, 11192473, 9804052, 16714062, 18563955
formation of triol metabolite of pravastatin in hepatocytes | 2 H+ + 2 NADPH + 2 O2 + pravastatin → H2O2 + 2 NADP+ + triol metabolite of pravastatin | endoplasmic reticulum | 1.14.13.- | ENSVVUG00000001939 or LOC112909983 or ENSVVUG00000013798 or LOC112935742 or LOC112935745 | 9929499, 1680649, 9804052, 11192474
oxidation of triol metabolite to 3-keto-5,6,-dihydroxy-pravastatin in hepatocytes | H+ + NADPH + O2 + triol metabolite of pravastatin → 2 H2O + NADP+ + 3-keto-5,6,-dihydroxy-pravastatin | endoplasmic reticulum | 1.14.13.- | ENSVVUG00000001939 or LOC112909983 or ENSVVUG00000013798 or LOC112935742 or LOC112935745 | 9929499, 1680649, 9804052, 11192474
56DHPVSitr | 3-keto-5,6,-dihydroxy-pravastatin [endoplasmic reticulum] ⇌ 3-keto-5,6,-dihydroxy-pravastatin [cytosol] | several | - | - | -
efflux of 3-keto-5,6,-dihydroxy-pravastatin into bile | ATP [cytosol] + H2O [cytosol] + 3-keto-5,6,-dihydroxy-pravastatin [cytosol] → ADP [cytosol] + H+ [cytosol] + Pi [cytosol] + 3-keto-5,6,-dihydroxy-pravastatin [extracellular] | several | - | ENSVVUG00000005489 or ABCG2 or ABCB11 or ABCC2 | 16714062, 17177112
exit of 3-keto-5,6,-dihydroxy-pravastatin into hepatic vein | 3-keto-5,6,-dihydroxy-pravastatin [cytosol] ⇌ 3-keto-5,6,-dihydroxy-pravastatin [extracellular] | several | - | - | 1680649, 11192473, 9804052, 16714062, 18563955
TRIPVSitr | triol metabolite of pravastatin [endoplasmic reticulum] ⇌ triol metabolite of pravastatin [cytosol] | several | - | - | -
efflux of triol metabolite of pravastatin into bile | ATP [cytosol] + H2O [cytosol] + triol metabolite of pravastatin [cytosol] → ADP [cytosol] + H+ [cytosol] + Pi [cytosol] + triol metabolite of pravastatin [extracellular] | several | - | ENSVVUG00000005489 or ABCG2 or ABCB11 or ABCC2 | 16714062, 17177112
exit of triol metabolite of pravastatin into hepatic vein | triol metabolite of pravastatin [cytosol] ⇌ triol metabolite of pravastatin [extracellular] | several | - | - | 1680649, 11192473, 9804052, 16714062, 18563955
efflux of pitavastatin by BCRP from the enterocytes into lumen | ATP [cytosol] + H2O [cytosol] + pitavastatin [cytosol] → ADP [cytosol] + H+ [cytosol] + Pi [cytosol] + pitavastatin [extracellular] | several | - | ENSVVUG00000005489 or ABCG2 | 23140240
efflux of pitavastatin from enterocytes into portal blood | pitavastatin [cytosol] ⇌ pitavastatin [extracellular] | several | - | - | 17721009, 17657716, 17086094
PTVSTitr | pitavastatin [cytosol] ⇌ pitavastatin [endoplasmic reticulum] | several | - | - | -
glucuronidation of pitavastatin in hepatocytes | 2 UDP-glucuronate + pitavastatin → 2 UDP + pitavastatin-glucuronide | endoplasmic reticulum | 2.4.1.17 | ENSVVUG00000025415 | 12519692, 15801541, 11950779
spontaneous conversion of glucuronide to lactone form of pitavastatin in hepatocytes | pitavastatin-glucuronide → 2 glucuronate + pitavastatin-lactone | endoplasmic reticulum | - | - | 12519692, 15801541, 11950779
hydrolysis of latone to free acid form of pitavastatin in hepatocytes | 2 H2O + pitavastatin-lactone → 2 H+ + pitavastatin | endoplasmic reticulum | 3.1.1.2 | PON3 | 12519692, 15801541, 11950779
oxidation of pitavastatin to pitavastatin-M3 in hepatocytes | O2 + pitavastatin → 2 H2O + pitavastatin-M3 | endoplasmic reticulum | 1.14.13.- | ENSVVUG00000001939 or LOC112909983 or ENSVVUG00000013798 or LOC112935742 or LOC112935745 | 12519692, 10077432
PTVSTM3itr | pitavastatin-M3 [cytosol] ⇌ pitavastatin-M3 [endoplasmic reticulum] | several | - | - | -
PTVSTLACitr | pitavastatin-lactone [endoplasmic reticulum] ⇌ pitavastatin-lactone [cytosol] | several | - | - | -
exit of pravastatin-lactone into hepatic vein | pitavastatin-lactone [cytosol] ⇌ pitavastatin-lactone [extracellular] | several | - | - | 12519692, 22356292
uptake of torasemide into hepatocytes via OAT1 | AKG [cytosol] + Na+ [extracellular] + Torasemide [extracellular] ⇌ AKG [extracellular] + Na+ [cytosol] + Torasemide [cytosol] | several | - | SLC22A6 | 15039295, 16934049, 15592327, 10919840
uptake of torasemide into enterocytes via diffusion | Torasemide [extracellular] ⇌ Torasemide [cytosol] | several | - | - | -
TMDitr | Torasemide [cytosol] ⇌ Torasemide [endoplasmic reticulum] | several | - | - | -
hydroxylation of torasemide to torasemide-M3 in hepatocytes | H+ + NADPH + O2 + Torasemide → H2O + NADP+ + Torasemide-M3 | endoplasmic reticulum | - | - | 7891318, 9474471, 15592327, 16969365, 19442083
TMDM3itr | Torasemide-M3 [cytosol] ⇌ Torasemide-M3 [endoplasmic reticulum] | several | - | - | -
efflux of Losartan-N1-glucuronide into hepatic vein | Losartan-N1-glucuronide [cytosol] ⇌ Losartan-N1-glucuronide [extracellular] | several | - | - | 9918907, 16029066, 9518174, 1352222
efflux of Losartan-M1 into hepatic vein | Losartan-M1 [cytosol] ⇌ Losartan-M1 [extracellular] | several | - | - | 9918907, 16029066, 9518174, 1352222
efflux of Losartan-M2 into hepatic vein | Losartan-M2 [cytosol] ⇌ Losartan-M2 [extracellular] | several | - | - | 9918907, 16029066, 9518174, 1352222
efflux of Losartan-M4 (glucuronide derivative) into hepatic vein | Losartan-M4 (glucuronide derivative) [cytosol] ⇌ Losartan-M4 (glucuronide derivative) [extracellular] | several | - | - | 9918907, 16029066, 9518174, 1352222
efflux of Losartan-M5 into hepatic vein | Losartan-M5 [cytosol] ⇌ Losartan-M5 [extracellular] | several | - | - | 9918907, 16029066, 9518174, 1352222
efflux of N-desmethyl-rosuvastatin into bile | ATP [cytosol] + H2O [cytosol] + N-desmethyl-rosuvastatin [cytosol] → ADP [cytosol] + H+ [cytosol] + Pi [cytosol] + N-desmethyl-rosuvastatin [extracellular] | several | - | ENSVVUG00000005489 or ABCG2 | -
oxidation of nifepine to nitropyridine metabolite in hepatocytes | NADP+ + nifedipine → H+ + NADPH + Nitropyridine metabolite of nifedipine | cytosol | - | - | 3203042, 12814972, 3609112
exit of nitropyridine metabolite of nifedipine into portal vein | Nitropyridine metabolite of nifedipine [cytosol] ⇌ Nitropyridine metabolite of nifedipine [extracellular] | several | - | - | 3203042
NFDNPYitr | Nitropyridine metabolite of nifedipine [cytosol] ⇌ Nitropyridine metabolite of nifedipine [endoplasmic reticulum] | several | - | - | -
demethylation of nitropyridine metabolite of nifedipine in hepatocytes | SAH + Nitropyridine metabolite of nifedipine → SAM + acid metabolite of nifedipine | endoplasmic reticulum | - | - | 3203042, 12814972, 3609112
oxidation of acid metabolite of nifedipine in hepatocytes | H+ + NADPH + O2 + acid metabolite of nifedipine → H2O + NADP+ + hydroxy metabolite of nifedipine | endoplasmic reticulum | 1.14.13.-, 1.14.14.1 | ENSVVUG00000001939 or LOC112909983 or ENSVVUG00000013798 or LOC112935742 or LOC112935745 | 3203042, 12814972, 3609112
NFDOHitr | hydroxy metabolite of nifedipine [endoplasmic reticulum] ⇌ hydroxy metabolite of nifedipine [cytosol] | several | - | - | -
lactonization of hydroxy metabolite of nifedipine in hepatocytes | H+ + hydroxy metabolite of nifedipine ⇌ H2O + lactone form of nifedipine | cytosol | - | - | 3203042, 12814972, 3609112
exit of lactone form of nifedipine into portal vein | lactone form of nifedipine [cytosol] ⇌ lactone form of nifedipine [extracellular] | several | - | - | 3203042
exit of hydroxy metabolite of nifedipine into portal vein | hydroxy metabolite of nifedipine [cytosol] ⇌ hydroxy metabolite of nifedipine [extracellular] | several | - | - | 3203042
NFDACitr | acid metabolite of nifedipine [endoplasmic reticulum] ⇌ acid metabolite of nifedipine [cytosol] | several | - | - | -
exit of acid metabolite of nifedipine into portal vein | acid metabolite of nifedipine [cytosol] ⇌ acid metabolite of nifedipine [extracellular] | several | - | - | 3203042
efflux of pitavastatin-M3 into bile | ATP [cytosol] + H2O [cytosol] + pitavastatin-M3 [cytosol] → ADP [cytosol] + H+ [cytosol] + Pi [cytosol] + pitavastatin-M3 [extracellular] | several | - | ENSVVUG00000005489 or ABCG2 | -
efflux of rosuvastatin-5S-lactone into bile | ATP [cytosol] + H2O [cytosol] + rosuvastatin-5S-lactone [cytosol] → ADP [cytosol] + H+ [cytosol] + Pi [cytosol] + rosuvastatin-5S-lactone [extracellular] | several | - | ENSVVUG00000005489 or ABCG2 | -
conversion of lactone to open acid form of rosuvastatin | 2 H2O + rosuvastatin-5S-lactone → 2 H+ + rosuvastatin | cytosol | 3.1.1.81 | PON3 | 14693307, 11256847, 22108655, 11950779, 15801541
efflux of thiomethyl-sulphoxide-acetaminophen-glucuronide into hepatic vein | ATP [cytosol] + H2O [cytosol] + thiomethyl-sulphoxide-acetaminophen-glucuronide [cytosol] → ADP [cytosol] + H+ [cytosol] + Pi [cytosol] + thiomethyl-sulphoxide-acetaminophen-glucuronide [extracellular] | several | - | - | 1026559, 11215692
1HIBUP Sitr | 1-hydroxy S-ibuprofen [endoplasmic reticulum] ⇌ 1-hydroxy S-ibuprofen [cytosol] | several | - | - | -
release of 1-hydroxy-ibuprofen into hepatic vein | 1-hydroxy S-ibuprofen [cytosol] ⇌ 1-hydroxy S-ibuprofen [extracellular] | several | - | - | 9515184
3OHACMPitr | 3-hydroxy-acetaminophen [cytosol] ⇌ 3-hydroxy-acetaminophen [endoplasmic reticulum] | several | - | - | -
6OHFVSitr | 6-hydroxy-fluvastatin [cytosol] ⇌ 6-hydroxy-fluvastatin [endoplasmic reticulum] | several | - | - | -
AM1ACCSitr | AM1Ac (cyclosporine) [cytosol] ⇌ AM1Ac (cyclosporine) [endoplasmic reticulum] | several | - | - | -
AM1CGLCitr | AM1c-glucuronide (cyclosporine) [cytosol] ⇌ AM1c-glucuronide (cyclosporine) [endoplasmic reticulum] | several | - | - | -
CARIBUP Sitr | S-carboxy ibuprofen [cytosol] ⇌ S-carboxy ibuprofen [endoplasmic reticulum] | several | - | - | -
glucuronidation of S-carboxy ibuprofen | UDP-glucuronate + S-carboxy ibuprofen → UDP + S-carboxy ibuprofen glucuronide | endoplasmic reticulum | 2.4.1.17 | LOC112925484 or ENSVVUG00000025415 | 9515184
CARIBUPGLU Sitr | S-carboxy ibuprofen glucuronide [cytosol] ⇌ S-carboxy ibuprofen glucuronide [endoplasmic reticulum] | several | - | - | -
CRVSM31itr | cerivastatin-M31 [cytosol] ⇌ cerivastatin-M31 [endoplasmic reticulum] | several | - | - | -
DESFVSitr | N-desisopropyl-fluvastatin [cytosol] ⇌ N-desisopropyl-fluvastatin [endoplasmic reticulum] | several | - | - | -
EPOXTACitr | 31-O-Desmethyl,19-Hydroxy,37, 39-Epoxy-tacrolimus [cytosol] ⇌ 31-O-Desmethyl,19-Hydroxy,37, 39-Epoxy-tacrolimus [endoplasmic reticulum] | several | - | - | -
FVSTETitr | des-isopropyl-dihydro-fluvastatin-tetranor [cytosol] ⇌ des-isopropyl-dihydro-fluvastatin-tetranor [endoplasmic reticulum] | several | - | - | -
glucuronidation of des-isopropyl-dihydro-fluvastatin-tetranor | UDP-glucuronate + des-isopropyl-dihydro-fluvastatin-tetranor → H+ + UDP + des-isopropyl-dihydro-fluvastatin-tetranor-glucuronide | endoplasmic reticulum | - | - | 8104114
FVSTETGLUitr | des-isopropyl-dihydro-fluvastatin-tetranor-glucuronide [cytosol] ⇌ des-isopropyl-dihydro-fluvastatin-tetranor-glucuronide [endoplasmic reticulum] | several | - | - | -
GTACMPitr | glucuronide-thiomethyl-acetaminophen conjugate [cytosol] ⇌ glucuronide-thiomethyl-acetaminophen conjugate [endoplasmic reticulum] | several | - | - | -
NDERSVitr | N-desmethyl-rosuvastatin [cytosol] ⇌ N-desmethyl-rosuvastatin [endoplasmic reticulum] | several | - | - | -
PTVSTM13itr | pitavastatin-M13 [endoplasmic reticulum] ⇌ pitavastatin-M13 [cytosol] | several | - | - | -
PTVSTM13te | pitavastatin-M13 [cytosol] ⇌ pitavastatin-M13 [extracellular] | several | - | - | -
TMDM1itr | Torasemide-M1 [endoplasmic reticulum] ⇌ Torasemide-M1 [cytosol] | several | - | - | -
TMDM5itr | Torasemide-M5 [cytosol] ⇌ Torasemide-M5 [endoplasmic reticulum] | several | - | - | -
TSACMGLUCitr | thiomethyl-sulphoxide-acetaminophen-glucuronide [cytosol] ⇌ thiomethyl-sulphoxide-acetaminophen-glucuronide [endoplasmic reticulum] | several | - | - | -
H2O2itr | H2O2 [endoplasmic reticulum] ⇌ H2O2 [cytosol] | several | - | - | -
UDPRIBc | H2O + NAD+ + UDP-glucuronate → CO2 + NADH + udp-ribose | cytosol | - | - | -
PAPSitr | PAPS [endoplasmic reticulum] ⇌ PAPS [cytosol] | several | - | - | -
sulphation of acetaminophen in hepatocytes | PAPS + acetaminophen/paracetamol → H+ + PAP + sulphate-conjugate-acetaminophen | cytosol | 2.8.2.1 | LOC112922650 | 2088871, 11535246, 9194521, 11215692
efflux of acetaminophen-sulphate into hepatic vein | ATP [cytosol] + H2O [cytosol] + sulphate-conjugate-acetaminophen [cytosol] → ADP [cytosol] + H+ [cytosol] + Pi [cytosol] + sulphate-conjugate-acetaminophen [extracellular] | several | - | ABCC4 or ABCC3 or ENSVVUG00000011100 | 17640958

Subsystem: Drug metabolism